EMBL GEMs Marinactinospora thermotolerans DSM 45154, a genome-scale metabolic model of Marinactinospora thermotolerans DSM 45154: subsystems with one or two reactions
The model file names no subsystems; reactions are grouped by the subsystem or pathway that their identifiers have in BiGG, VMH, KEGG or MetaCyc, so a group may be only a fragment of its pathway.

- ATP + 2 H+ + 2-Dehydro-D-gluconate → ADP + 6-Phospho-2-dehydro-D-gluconate in the cytosol. Dehydrogluconokinase (EC 2.7.1.13), encoded by WP_078760711.1.
- NADPH + 6-Phospho-2-dehydro-D-gluconate ⇌ 6-Phospho-D-gluconate + 2 H+ + NADP+ in the cytosol. Phosphogluconate 2 dehydrogenase (EC 1.1.1.43), encoded by WP_078762148.1.
Subsystem: Glycolysis

- 2-Oxoglutarate + H+ + Isochorismate → 2-Succinyl-6-hydroxy-2,4-cyclohexadiene-1-carboxylate + CO2 + Pyruvate in the cytosol. 2 succinyl 6 hydroxy 2 4 cyclohexadiene 1 carboxylate synthase (EC 2.2.1.9, 2.5.1.64, 4.1.1.71), encoded by WP_078760013.1.
Subsystem: Ubiquinone and other terpenoid-quinone biosynthesis

- CoA + 3-Oxoadipyl-CoA → Acetyl-CoA + Succinyl-CoA in the cytosol. 3-oxoadipyl-CoA thiolase (EC 2.3.1.174), encoded by WP_078760525.1.
Subsystem: Benzoate degradation

- 4-Aminobutanal + H2O + NADP+ → 4-Aminobutanoate + 2 H+ + NADPH in the cytosol. 4-Aminobutyraldehyde:NAD+ oxidoreductase (EC 1.2.1.3), encoded by WP_078759475.1.
Subsystem: Urea cycle and metabolism of amino groups

- H2O + NAD+ + 2-Hydroxy-5-carboxymethylmuconate-Semialdehyde → 2 H+ + NADH + 5-Carboxymethyl-2-hydroxymuconate in the cytosol. 4 carboxy 2 hydroxymuconate 6 semialdehyde dehydrogenase (EC 1.2.1.60), no gene assigned.
- 2-Hydroxyhepta-2-4-dienedioate ⇌ 2-Oxohept-3-ene-1,7-dioate in the cytosol. 2-hydroxyhepta-2,4-diene-1,7-dioate isomerase, encoded by WP_078760277.1 or WP_078762734.1.
Subsystem: Tyrosine metabolism

- N-Acetyl-D-glucosamine 6-phosphate ⇌ N-Acetyl-D-glucosamine 1-phosphate in the cytosol. Phosphoacetylglucosamine mutase (EC 5.4.2.3), encoded by WP_078763285.1.
Subsystem: Aminosugars metabolism

- ATP + Deoxycytidine → ADP + DCMP + H+ in the cytosol. Deoxycytidine kinase (EC 2.7.1.145, 2.7.1.213, 2.7.1.74), no gene assigned.
Subsystem: Nucleotides and nucleic acids

- DAMP + DATP ⇌ 2 DADP in the cytosol. Adenylate kinase (d form), encoded by WP_078763276.1.
- ATP + H+ + Sulfate → Adenosine 5'-phosphosulfate + Diphosphate in the cytosol. Sulfate adenylyltransferase (EC 2.7.7.4), encoded by WP_078763433.1 and WP_078763434.1.
Subsystem: Nucleotides

- Adenosine + GTP → AMP + GDP + H+ in the cytosol. Adenosine kinase, encoded by WP_078760436.1.
- Adenosine + DGTP → AMP + DGDP + H+ in the cytosol. Adenosine kinase, encoded by WP_078760436.1.
Subsystem: Purine synthesis

- 5-amino-1-(5-phospho-D-ribosyl)imidazole + 2 H+ → 4-Amino-5-hydroxymethyl-2-methylpyrimidine + Glycolaldehyde + Phosphate in the cytosol. 4 amino 5 hydroxymethyl 2 methylpyrimidine synthetase, encoded by WP_078762654.1.
- H2O + Thiamin → 4-Amino-5-hydroxymethyl-2-methylpyrimidine + 4-Methyl-5-(2-hydroxyethyl)-thiazole + H+ in the cytosol. Thiaminase (EC 3.5.99.2), encoded by WP_078763628.1.
Subsystem: Thiamine metabolism

- 5-amino-1-(5-phospho-D-ribosyl)imidazole + H2O → 4-Amino-5-hydroxymethyl-2-methylpyrimidine + Glycolaldehyde + 0.5 O2 + Phosphate in the cytosol. 4 amino 5 hydroxymethyl 2 methylpyrimidine synthetase, encoded by WP_078762654.1.
Subsystem: Coenzymes and prosthetic groups

- 5-amino-1-(5-phospho-D-ribosyl)imidazole + CO2 ⇌ 5-amino-1-(5-phospho-D-ribosyl)imidazole-4-carboxylate + H+ in the cytosol. Phosphoribosylaminoimidazole carboxylase (EC 4.1.1.21), encoded by (WP_078761616.1 and WP_078761653.1) or (WP_078761652.1 and WP_078761653.1).
Subsystem: IMP Biosynthesis

- H+ + NADH + Propanal ⇌ NAD+ + 1-Propanol in the cytosol. Alcohol dehydrogenase Propanal (EC 1.1.1.202), encoded by WP_078763082.1.
- CoA + NAD+ + Propanal ⇌ H+ + NADH + Propanoyl-CoA in the cytosol. Methylmalonate-semialdehyde dehydrogenase (propanol) (EC 1.2.1.87), encoded by WP_078762801.1.
Subsystem: 1 2 Propanediol Catabolism

- 2-Demethylmenaquinone 8 + S-Adenosyl-L-methionine + H+ → S-Adenosyl-L-homocysteine + Menaquinol 8 in the cytosol. S-adenosylmethione:2-demthylmenaquinone methyltransferase (menaquinone 8), encoded by WP_078763185.1.
Subsystem: Ubiquinone Biosynthesis

- L-Arginine + H2O → Ornithine + Urea in the cytosol. Arginase (EC 3.5.3.1), encoded by WP_078761336.1.
Subsystem: Urea cycle/amino group metabolism

- Betaine aldehyde + H2O + NAD+ → Glycine betaine + 2 H+ + NADH in the cytosol. Betaine-aldehyde dehydrogenase (EC 1.2.1.8), encoded by WP_078761864.1 or WP_078763879.1.
- Glycine + H+ + Lipoylprotein → CO2 + S Aminomethyldihydrolipoylprotein in the cytosol. Glycine-cleavage complex (EC 1.4.4.2), encoded by WP_078759709.1.
Subsystem: Glycine, serine and threonine metabolism

- Betaine aldehyde + H2O + NADP+ → Glycine betaine + 2 H+ + NADPH in the cytosol. Betaine-aldehyde dehydrogenase (EC 1.2.1.8), encoded by WP_078761864.1.
Subsystem: Alternate Carbon and Nitrogen source, Amines and Polyamines Metabolism

- H2O + Cellobiose → 2 D-Glucose in the cytosol. Beta-glucosidase (EC 3.2.1.74), encoded by WP_078763931.1.
- H2O + Maltose → 2 D-Glucose in the cytosol. Alpha glucosidase (EC 3.2.1.20), encoded by WP_078760162.1.
Subsystem: Starch and sucrose metabolism

- NAD+ + R R 2 3 Butanediol ⇌ H+ + NADH + R Acetoin in the cytosol. R R  butanediol dehydrogenase (EC 1.1.1.4), encoded by WP_078759766.1.
- CO2 + H2O ⇌ H+ + Bicarbonate in the cytosol. HCO3 equilibration reaction (EC 4.2.1.1), encoded by WP_078760594.1 or WP_078763591.1 (can also be spontaneous).
Subsystem: Butanoate metabolism

- H2O + Cellulose (n=4 repeating units) → 2 Cellobiose in the cytosol. Celluase, no gene assigned.
- 2 H2O + Cellulose (n=6 repeating units) → 3 Cellobiose in the cytosol. Celluase, no gene assigned.
Subsystem: Cellulose Metabolism

- Choline + NAD+ → Betaine aldehyde + H+ + NADH in the cytosol. Choline dehydrogenase (EC 1.1.1.1), encoded by WP_078763727.1.
- H+ + Ammonium hydroxide ⇌ H2O + Ammonium in the cytosol. NH4OH dissociation, no gene assigned.
Subsystem: Other Amino Acid Metabolism

- CTP + H+ + H2O → Ammonium + UTP in the cytosol. DCTP deaminase (EC 3.5.4.13), encoded by WP_078761806.1.
Subsystem: Pyrimidine metabolism

- 2-Dehydro-3-deoxy-D-gluconate [extracellular space] + H+ [extracellular space] ⇌ 2-Dehydro-3-deoxy-D-gluconate [cytosol] + H+ [cytosol]. 2-dehydro-3-deoxy-D-gluconate transport via proton symport, reversible, no gene assigned.
- H+ [extracellular space] + D-Sorbitol [extracellular space] → H+ [cytosol] + D-Sorbitol [cytosol]. D sorbitol transport in via proton symport, encoded by WP_078761952.1.
Subsystem: Secondary transporters

- Dihydroneopterin → Glycolaldehyde + 2 Amino 4 hydroxy 6 hydroxymethyl 7 8 dihydropteridine in the cytosol. Dihydroneopterin aldolase, no gene assigned.
- Chorismate + Ammonium → 4-amino-4-deoxychorismate + H2O in the cytosol. PABB (EC 2.6.1.85), encoded by WP_078761292.1.
Subsystem: Folate biosynthesis

- (S)-Dihydroorotate + Menaquinone 6 ⇌ Orotate + Menaquinol 6 in the cytosol. DHORD3 (EC 1.3.3.1), encoded by WP_078760334.1.
Subsystem: UTP/CTP de novo Synthesis

- GTP + 3 H2O → Formate + 2 H+ + Diphosphate + 2 5 Diamino 6 hydroxy 4 5 phosphoribosylamino pyrimidine in the cytosol. GTP cyclohydrolase II, encoded by WP_078759975.1.
- H+ + H2O + 2 5 Diamino 6 hydroxy 4 5 phosphoribosylamino pyrimidine → 5-Amino-6-(5'-phosphoribosylamino)uracil + Ammonium in the cytosol. Diaminohydroxyphosphoribosylaminopyrimidine deaminase, no gene assigned.
Subsystem: Riboflavin metabolism

- Formate + NAD+ → CO2 + NADH in the cytosol. Formate dehydrogenase (EC 1.2.1.2), encoded by WP_078760997.1 and WP_078764070.1.
Subsystem: Methane metabolism

- CO2 + H+ + Ferredoxin (reduced form 4:2) → Formate + Ferredoxin (oxidized form 4:2) in the cytosol. Formate Dehydrogenase(Ferredoxin dependent), encoded by WP_078761000.1.
Subsystem: Wood Ljungadhl Pathway

- NADP+ + Reduced ferredoxin ⇌ H+ + NADPH + Oxidized ferredoxin in the cytosol. FRDO (EC 1.18.1.2), encoded by WP_078763225.1 and WP_078763226.1.
Subsystem: Respiratory chain

- 5,6,7,8-Tetrahydrofolate + S Aminomethyldihydrolipoylprotein → 5,10-Methylenetetrahydrofolate + Ammonium + Dihydrolipolprotein in the cytosol. Glycine cleavage complex (EC 2.1.2.10), encoded by WP_078762317.1.
Subsystem: One carbon pool by folate

- D-Glucarate [extracellular space] + H+ [extracellular space] ⇌ D-Glucarate [cytosol] + H+ [cytosol]. D-glucarate transport via proton symport, reversible, no gene assigned.
Subsystem: Putative Transporters

- 3 H2O + Beta-1,3/1,4-glucan (Barley, n=4, Glc beta1->3,4 Glc) → 4 D-Glucose in the cytosol. Glucan hydrolysis by beta-1,4- and beta-1,3 glucosidase, encoded by WP_078763931.1.
- 5 H2O + Beta-1,3/1,4-glucan (Barley, n=6, Glc beta1->3,4 Glc) → 6 D-Glucose in the cytosol. Glucan hydrolysis by beta-1,4- and beta-1,3 glucosidase, encoded by WP_078763931.1.
Subsystem: Glucan Metabolism

- Glycolate + O2 → Glyoxylate + Hydrogen peroxide in the cytosol. Glycolate oxidase (EC 1.1.3.15), encoded by WP_078761395.1 or WP_078763731.1 or (WP_078760151.1 and WP_078760152.1 and WP_078760153.1).
- Glyoxylate + H2O + NAD+ → 2 H+ + NADH + Oxalate in the cytosol. Glyoxylate oxidase, encoded by WP_078759475.1 or WP_078762120.1.
Subsystem: Glyoxylate and dicarboxylate metabolism

- 2 Reduced glutathione + Hydrogen peroxide → Oxidized glutathione + 2 H2O in the cytosol. Glutathione peridoxase (EC 1.11.1.9), encoded by WP_078760685.1.
Subsystem: Glutathione metabolism

- Hydroxymethylglutaryl CoA → Acetoacetate + Acetyl-CoA in the cytosol. Hydroxymethylglutaryl-CoA lyase (EC 4.1.3.4), encoded by WP_078759867.1.
Subsystem: Terpenoid backbone biosynthesis

- H+ [extracellular space] + Isocitrate [extracellular space] ⇌ H+ [cytosol] + Isocitrate [cytosol]. Isocitrate transport inout via proton symport, encoded by WP_078761354.1.
Subsystem: ICIT transport

- Potassium [cytosol] + H+ [extracellular space] → H+ [cytosol] + Potassium [extracellular space]. Potassium transport out via proton antiport, encoded by WP_078762958.1 or WP_078763703.1 or WP_078764105.1 or WP_078764106.1 or WP_078764108.1 or WP_078764109.1 or WP_078764123.1.
- Nitrite [cytosol] → Nitrite [extracellular space]. Nitrite transport, extracellular, encoded by WP_078761302.1.
Subsystem: Channel-type facilitator

- H2O + Laminaribiose → 2 D-Glucose in the cytosol. Laminaribiase, encoded by WP_078763931.1.
Subsystem: Laminarine Metabolism

- H+ + NADPH + 0.5 O2 → H2O + NADP+ in the cytosol. Mehler reaction (EC 1.6.3.2), encoded by WP_078760022.1.
Subsystem: Photosynthesis

- D-Glucose 6-phosphate → 1D-myo-Inositol 1-phosphate in the cytosol. Myo Inositol 1 phosphate synthase (EC 5.5.1.4), encoded by WP_078760045.1 or WP_078761517.1 or WP_078762076.1.
Subsystem: Inositol phosphate metabolism

- CoA + Malonate semialdehyde + NAD+ → Acetyl-CoA + CO2 + NADH in the cytosol. Methylmalonate-semialdehyde dehydrogenase (malonic semialdehyde) (EC 1.2.1.27), encoded by WP_078762801.1.
Subsystem: Inositol Metabolism

- Maltoheptaose → Maltooligosyltrehalose in the cytosol. MOTS, encoded by WP_078763708.1.
- H2O + Maltooligosyltrehalose → Maltopentaose + Trehalose in the cytosol. MOTH, encoded by WP_078763701.1.
Subsystem: Sugar Metabolism

- ATP + Deamino-NAD+ + L-Glutamine + H2O → AMP + L-Glutamate + H+ + NAD+ + Diphosphate in the cytosol. Nicotinate-mononucleotide adenylyltransferase (EC 6.3.5.1), encoded by WP_078760410.1.
- H2O + NMN → Phosphate + N Ribosylnicotinamide C11H15N2O5 in the cytosol. Nicotinamide ribonucleotide phosphohydrolase (EC 3.1.3.5), no gene assigned.
Subsystem: NAD Metabolism

- H+ + Nicotinate + 5-Phospho-alpha-D-ribose 1-diphosphate → Nicotinate D-ribonucleotide + Diphosphate in the cytosol. NAPRTase (EC 2.4.2.11), encoded by WP_078761414.1.
Subsystem: Nicotinate and nicotinamide metabolism

- H+ + Ammonia ⇌ Ammonium in the cytosol. Ammomnium proton dissociation, spontaneous (no gene).
Subsystem: Other

- ATP + H2O → ADP + H+ + Phosphate in the cytosol. Nucleoside-triphosphatase (ATP) (EC 3.6.4.9), encoded by WP_078760718.1 or WP_078762823.1 or WP_078763820.1.
- ATP + H2O → ADP + H+ + Phosphate in the cytosol. ATP maintenance requirement (EC 3.6.1.15, 3.6.1.3, 3.6.1.5), spontaneous (no gene).
Subsystem: Biomass and maintenance functions

- H+ + Oxalate → CO2 + Formate in the cytosol. Oxalate decarboxylase (EC 4.1.1.2), encoded by WP_078761921.1.
Subsystem: Photorespiration/Glyoxylate Degredation

- H+ + Pyruvate + Lipoamide → CO2 + S-Acetyldihydrolipoamide in the cytosol. Pyruvate dehydrogenase (lipoamide) (EC 1.2.4.1), encoded by WP_078760314.1 and WP_078760315.1.
- CoA + S-Acetyldihydrolipoamide ⇌ Acetyl-CoA + Dihydrolipoamide in the cytosol. Pyruvate dehydrogenase (dihydrolipoamide) reversible (EC 2.3.1.12), encoded by WP_078760538.1.
Subsystem: Gluconeogenesis

- ATP + Diphosphate → ADP + Inorganic triphosphate in the cytosol. Polyphosphate kinase, encoded by WP_078763923.1.
Subsystem: Respiration

- D-4'-Phosphopantothenate + ATP + L-Cysteine → N-((R)-4-Phosphopantothenoyl)-L-cysteine + AMP + H+ + Diphosphate in the cytosol. 4'-Phosphopantothenate:L-cysteine ligase (EC 6.3.2.5), encoded by WP_078760494.1.
Subsystem: CoA Biosynthesis

- O2 + Pyridoxine → Hydrogen peroxide + Pyridoxal in the cytosol. Pyridoxine oxidase (EC 1.4.3.5), encoded by WP_078760572.1.
Subsystem: Vitamin B6 metabolism

- 2 Hydrogen peroxide + Pyridoxamine → 2 H2O + Ammonium + 0.5 O2 + Pyridoxal in the cytosol. Pyridoxal oxidase (EC 1.4.3.5), encoded by WP_078760572.1.
Subsystem: Pyridoxine Metabolism

- H2O + Raffinose → D-Fructose + Melibiose in the periplasm. Raffinose hydrolase (EC 3.2.1.26), no gene assigned.
Subsystem: Alternate Carbon source

- Isochorismate + Succinic semialdehyde → 2-Succinyl-6-hydroxy-2,4-cyclohexadiene-1-carboxylate + Pyruvate in the cytosol. SHCHCS, encoded by WP_078760013.1.
- Fe2+ + Sirohydrochlorin 2 → 2 H+ + Siroheme in the cytosol. SHCHF2, encoded by WP_078763861.1.
Subsystem: Cofactor Metabolism

- H+ + NADPH + Succinyl-CoA ⇌ CoA + NADP+ + Succinic semialdehyde in the cytosol. Succinyl-coA reductase (NADPH) (EC 1.2.1.76), encoded by WP_078761885.1.
Subsystem: Oxidoreduction of electron transfer metabolites

- Hydrogen peroxide + Reduced thioredoxin → 2 H2O + Oxidized thioredoxin in the cytosol. Hydrogen peroxide reductase (thioredoxin) (EC 1.11.1.16), encoded by WP_078760685.1 or (WP_078762015.1 and WP_078762338.1) or (WP_078762338.1 and WP_078763529.1).
Subsystem: Cofactor and Prosthetic Group Metabolism

- 2-Oxoglutarate + L-Tryptophan ⇌ L-Glutamate + Indolepyruvate in the cytosol. Tryptophan transaminase (EC 2.6.1.27), encoded by WP_078759754.1 or WP_078760150.1 or WP_078760982.1 or WP_078763965.1.
Subsystem: Tryptophan metabolism

- 2 H2O + Xylotriose ⇌ 3 D-Xylose in the cytosol. Exo-xylosidase, encoded by WP_078763931.1.
- H2O + Xylobiose ⇌ 2 D-Xylose in the cytosol. Exo-xylosidase, encoded by WP_078763931.1.
Subsystem: Xylan Metabolism